Organism: Pseudomonas silesiensis. Proteins placed by automatic annotation (unreviewed entries).

Sub-pathway: S-adenosyl-L-methionine from L-methionine
Step 1 of 1: methionine adenosyltransferase (EC 2.5.1.6). Genes: metK (PMA3_28205, A0A191Z0X2)
  L-methionine + ATP + H2O = S-adenosyl-L-methionine + phosphate + diphosphate [RHEA:21080]

Pathway: S-adenosyl-L-methionine biosynthesis (amino-acid biosynthesis) in Pseudomonas silesiensis.
